A KEGG organism pathway
Organism: Ursus americanus (American black bear) (Eukaryotes > Animals > Mammals > Carnivora)
Derived from the reference map by orthology, which does not show that the pathway is active here.

Interactions and regulation (reference wiring, genes placed by orthology):
Key: -> activation, -| inhibition, => induced expression, =| repressed expression, --- binding, -+- dissociation, ..> indirect effect, -/- lost interaction, ... state change.
TLR1 --- TLR2
TLR2 -> RAC1; the complex of MYD88 + TOLLIP + TIRAP
RAC1 -> PIK3CD group (PIK3CD, PIK3CA, PIK3CB, PIK3R2, PIK3R3, PIK3R1)
PIK3CD group -> AKT2/AKT3/AKT1 (indirect effect)
AKT2/AKT3/AKT1 -> NFKB1/RELA (indirect effect)
NFKB1/RELA => TNF; IL1B; IL6; IL12A/IL12B; CXCL8; CCL5; LOC123776927/LOC123776969/LOC123777065; LOC123776974
LY96 --- TLR4
TLR4 -> MYD88; TICAM2
TICAM2 -> TICAM1
TICAM1 -> TRAF3; the complex of TRAF6 + RIPK1
the complex of TRAF6 + RIPK1 -> MAP3K7
MAP3K7 -> IKBKB; MAP2K3/MAP2K6; MAP2K4/MAP2K7 (phosphorylation)
IKBKB phosphorylates NFKBIA
NFKBIA -| NFKB1/RELA
MAP2K4/MAP2K7 phosphorylates MAPK10/MAPK9/MAPK8
MAPK10/MAPK9/MAPK8 phosphorylates FOS/JUN
FOS/JUN => TNF; IL1B; IL6; IL12A/IL12B; CXCL8; CCL5; LOC123776927/LOC123776969/LOC123777065; LOC123776974
MAP2K3/MAP2K6 phosphorylates MAPK13 group (MAPK13, MAPK14, MAPK12, MAPK11)
MAPK13 group -> FOS/JUN
TRAF3 -> the complex of TBK1 + IKBKE
the complex of TBK1 + IKBKE -> IRF7; IRF3 (phosphorylation)
IRF7 => LOC123781241 group (LOC123781241, LOC123781249, LOC123781251, LOC123781252, LOC123781255, LOC123781256, LOC123781260, LOC123781283, LOC123781329); IFNB1
IRF3 => CD40; CD80; CD86; IFNB1; CXCL10; CXCL11; CXCL9
MYD88 -> IRAK4; FADD
FADD -> CASP8
IRAK4 -> TRAF6
TRAF6 -> MAP3K7; IRF5
IRF5 => TNF; IL1B; IL6; IL12A/IL12B; CXCL8; CCL5; LOC123776927/LOC123776969/LOC123777065; LOC123781241 group; IFNB1
IRF5 is linked to LOC123776974 (relation type not given)
TLR6 --- TLR2
CD14 -> TLR4
the complex of MYD88 + TIRAP -> TRAF6
TAB1 --- TAB2; MAP3K7
the complex of IKBKB + CHUK + IKBKG -> NFKB1
TLR5 -> MYD88
RIPK1 -| TRAF6
MAP3K8 -| NFKB1
MAP3K8 phosphorylates MAP2K1/MAP2K2
MAP2K1/MAP2K2 phosphorylates MAPK3/MAPK1
MAPK3/MAPK1 -> FOS/JUN
TWF2 -> MYD88
TLR3 -> TICAM1
TLR7/TLR8 --- MYD88
IRAK4 --- TRAF6
TRAF6 -> IRF7 (phosphorylation)
SPP1 -> IRF7
CHUK phosphorylates IRF7
LOC123781241 group -> IFNAR1
IFNAR1 -> JAK1; TYK2
TYK2 -> the complex of IRF9 + STAT2 + STAT1
the complex of IRF9 + STAT2 + STAT1 => CXCL10; CXCL11
JAK1 -> the complex of IRF9 + STAT2 + STAT1
IFNB1 -> IFNAR1
STAT1 => CXCL9

Genes:
TLR1 (123775413): toll-like receptor 1 [K05398]
IRF7 (123775465): interferon regulatory factor 7 [K09447]
TOLLIP (123775484): toll-interacting protein [K05402]
MAPK13 (123776209): mitogen-activated protein kinase 13 [K04441; EC 2.7.11.24]
MAPK14 (123776212): mitogen-activated protein kinase 14 isoform X1 [K04441; EC 2.7.11.24]
IRF3 (123776252): interferon regulatory factor 3 isoform X1 [K05411]
LOC123776927 (123776927): C-C motif chemokine 3 [K05408]
CCL5 (123776933): C-C motif chemokine 5 [K12499]
LOC123776969 (123776969): C-C motif chemokine 3 [K05408]
LOC123776974 (123776974): C-C motif chemokine 4 [K12964]
LOC123777065 (123777065): C-C motif chemokine 3 [K05408]
MAP2K7 (123777544): dual specificity mitogen-activated protein kinase kinase 7 isoform X1 [K04431; EC 2.7.12.2]
TYK2 (123777576): non-receptor tyrosine-protein kinase TYK2 isoform X1 [K11219; EC 2.7.10.2]
RELA (123778302): transcription factor p65 [K04735]
FADD (123778464): FAS-associated death domain protein [K02373]
PIK3CD (123779078): phosphatidylinositol 4,5-bisphosphate 3-kinase catalytic subunit delta isoform isoform X1 [K00922; EC 2.7.1.153]
TRAF3 (123779266): TNF receptor-associated factor 3 [K03174]
MAP2K3 (123779716): dual specificity mitogen-activated protein kinase kinase 3 [K04432; EC 2.7.12.2]
PIK3R2 (123779926): phosphatidylinositol 3-kinase regulatory subunit beta [K02649]
IKBKB (123780295): inhibitor of nuclear factor kappa-B kinase subunit beta isoform X1 [K07209; EC 2.7.11.10]
TAB1 (123780921): TGF-beta-activated kinase 1 and MAP3K7-binding protein 1 isoform X1 [K04403]
IFNB1 (123781031): interferon beta [K05415]
LOC123781241 (123781241): interferon alpha [K05414]
LOC123781249 (123781249): interferon alpha [K05414]
LOC123781251 (123781251): interferon alpha [K05414]
LOC123781252 (123781252): interferon alpha [K05414]
LOC123781255 (123781255): interferon alpha [K05414]
LOC123781256 (123781256): interferon alpha [K05414]
LOC123781260 (123781260): interferon alpha [K05414]
LOC123781283 (123781283): interferon alpha [K05414]
LOC123781329 (123781329): interferon alpha [K05414]
CD80 (123784031): T-lymphocyte activation antigen CD80 [K05412]
AKT2 (123784096): RAC-beta serine/threonine-protein kinase isoform X1 [K04456; EC 2.7.11.1]
IFNAR1 (123784206): interferon alpha/beta receptor 1 isoform X1 [K05130]
TLR3 (123784495): toll-like receptor 3 [K05401]
MAPK3 (123784602): mitogen-activated protein kinase 3 [K04371; EC 2.7.11.24]
IKBKE (123785662): inhibitor of nuclear factor kappa-B kinase subunit epsilon isoform X1 [K07211; EC 2.7.11.10]
PIK3CA (123786407): phosphatidylinositol 4,5-bisphosphate 3-kinase catalytic subunit alpha isoform [K00922; EC 2.7.1.153]
TLR7 (123786491): LOW QUALITY PROTEIN: toll-like receptor 7 [K05404]
TBK1 (123787173): serine/threonine-protein kinase TBK1 isoform X1 [K05410; EC 2.7.11.10]
CXCL9 (123787241): C-X-C motif chemokine 9 [K05416]
STAT2 (123787247): signal transducer and activator of transcription 2 isoform X1 [K11221]
CXCL10 (123787268): C-X-C motif chemokine 10 [K12671]
CXCL11 (123787275): C-X-C motif chemokine 11 [K12672]
CTSK (123787737): cathepsin K [K01371; EC 3.4.22.38]
TLR4 (123788027): toll-like receptor 4 [K10160]
MAPK10 (123788054): mitogen-activated protein kinase 10 isoform X1 [K04440; EC 2.7.11.24]
SPP1 (123788294): osteopontin isoform X1 [K06250]
PIK3CB (123788422): phosphatidylinositol 4,5-bisphosphate 3-kinase catalytic subunit beta isoform isoform X1 [K00922; EC 2.7.1.153]
IL12B (123788629): interleukin-12 subunit beta [K05425]
IL6 (123788681): interleukin-6 [K05405]
NFKB1 (123788912): nuclear factor NF-kappa-B p105 subunit isoform X1 [K02580]
IRF5 (123788973): interferon regulatory factor 5 isoform X1 [K09446]
CXCL8 (123789115): interleukin-8 [K10030]
CD14 (123790266): monocyte differentiation antigen CD14 isoform X1 [K04391]
TICAM2 (123790445): TRIF-related adaptor molecule [K05409]
MAPK9 (123790496): mitogen-activated protein kinase 9 isoform X1 [K04440; EC 2.7.11.24]
TNF (123791076): tumor necrosis factor [K03156]
AKT3 (123791373): RAC-gamma serine/threonine-protein kinase isoform X1 [K04456; EC 2.7.11.1]
IKBKG (123791737): NF-kappa-B essential modulator-like [K07210]
TLR5 (123792070): toll-like receptor 5 [K10168]
MAP2K4 (123792071): dual specificity mitogen-activated protein kinase kinase 4 isoform X1 [K04430; EC 2.7.12.2]
TIRAP (123792727): toll-interleukin 1 receptor (TIR) domain-containing adaptor protein [K05403]
MYD88 (123792836): myeloid differentiation primary response protein MyD88 [K04729]
TLR2 (123793207): toll-like receptor 2 [K10159]
AKT1 (123793473): RAC-alpha serine/threonine-protein kinase isoform X1 [K04456; EC 2.7.11.1]
PIK3R3 (123793748): phosphatidylinositol 3-kinase regulatory subunit gamma isoform X1 [K02649]
NFKBIA (123793902): NF-kappa-B inhibitor alpha [K04734]
IRAK4 (123794834): interleukin-1 receptor-associated kinase 4 isoform X1 [K04733; EC 2.7.11.1]
JAK1 (123795350): tyrosine-protein kinase JAK1 [K11217; EC 2.7.10.2]
JUN (123795376): transcription factor AP-1 [K04448]
MAPK1 (123795639): mitogen-activated protein kinase 1 [K04371; EC 2.7.11.24]
IRF9 (123795756): LOW QUALITY PROTEIN: interferon regulatory factor 9 [K04693]
CHUK (123795860): LOW QUALITY PROTEIN: inhibitor of nuclear factor kappa-B kinase subunit alpha [K04467; EC 2.7.11.10]
TLR8 (123796366): toll-like receptor 8 [K10170]
TICAM1 (123796797): TIR domain-containing adapter molecule 1 [K05842]
MAP2K2 (123796818): dual specificity mitogen-activated protein kinase kinase 2 [K04369; EC 2.7.12.2]
LBP (123796979): lipopolysaccharide-binding protein [K05399]
123796980: lipopolysaccharide-binding protein-like [K05399]
CD40 (123797062): tumor necrosis factor receptor superfamily member 5 isoform X1 [K03160]
TAB2 (123797428): TGF-beta-activated kinase 1 and MAP3K7-binding protein 2 [K04404]
STAT1 (123798145): signal transducer and activator of transcription 1-alpha/beta isoform X1 [K11220]
CASP8 (123798200): caspase-8 isoform X1 [K04398; EC 3.4.22.61]
MAP3K7 (123798551): mitogen-activated protein kinase kinase kinase 7 isoform X1 [K04427; EC 2.7.11.25]
TWF2 (123798725): toll-like receptor 9 [K10161]
FOS (123798968): proto-oncogene c-Fos [K04379]
TRAF6 (123799411): TNF receptor-associated factor 6 [K03175; EC 2.3.2.27]
IL1B (123799741): interleukin-1 beta [K04519]
PIK3R1 (123800228): phosphatidylinositol 3-kinase regulatory subunit alpha isoform X1 [K02649]
MAPK8 (123800287): mitogen-activated protein kinase 8 isoform X1 [K04440; EC 2.7.11.24]
LY96 (123800464): lymphocyte antigen 96 [K05400]
MAP2K1 (123800861): dual specificity mitogen-activated protein kinase kinase 1 isoform X1 [K04368; EC 2.7.12.2]
RIPK1 (123801512): receptor-interacting serine/threonine-protein kinase 1 [K02861; EC 2.7.11.1]
IL12A (123801580): interleukin-12 subunit alpha [K05406]
CD86 (123802090): T-lymphocyte activation antigen CD86 isoform X1 [K05413]
MAP3K8 (123802264): mitogen-activated protein kinase kinase kinase 8 [K04415; EC 2.7.11.25]
RAC1 (123802589): ras-related C3 botulinum toxin substrate 1 [K04392]
MAP2K6 (123803240): dual specificity mitogen-activated protein kinase kinase 6 isoform X1 [K04433; EC 2.7.12.2]
MAPK12 (123803776): mitogen-activated protein kinase 12 [K04441; EC 2.7.11.24]
MAPK11 (123803793): mitogen-activated protein kinase 11 [K04441; EC 2.7.11.24]
TLR6 (123804286): toll-like receptor 6 [K10169]

The pathway described above: Toll-like receptor signaling pathway - Ursus americanus (American black bear)
KEGG pathway uar04620
Class: Organismal Systems > Immune system

Specific families of pattern recognition receptors are responsible for detecting microbial pathogens and generating innate immune responses. Toll-like receptors (TLRs) are membrane-bound receptors identified as homologs of Toll in Drosophila. Mammalian TLRs are expressed on innate immune cells, such as macrophages and dendritic cells, and respond to the membrane components of Gram-positive or Gram-negative bacteria. Pathogen recognition by TLRs provokes rapid activation of innate immunity by inducing production of proinflammatory cytokines and upregulation of costimulatory molecules. TLR signaling pathways are separated into two groups: a MyD88-dependent pathway that leads to the production of proinflammatory cytokines with quick activation of NF-{kappa}B and MAPK, and a MyD88-independent pathway associated with the induction of IFN-beta and IFN-inducible genes, and maturation of dendritic cells with slow activation of NF-{kappa}B and MAPK.

Related pathways:
MAPK signaling pathway; Cytokine-cytokine receptor interaction; NF-kappa B signaling pathway; Ubiquitin mediated proteolysis; PI3K-Akt signaling pathway; Apoptosis; Complement and coagulation cascades; JAK-STAT signaling pathway
